Protein pupylation in Raineyella fluvialis

Class: Protein modification. Proteins placed by automatic annotation (unreviewed entries).

Other members. Genes: pafA (Rai3103_15835, A0A5Q2FDF5)
